# Phenylalanine metabolism - Sphingosinicella sp. BN140058
KEGG pathway sphs00360
Organism: Sphingosinicella sp. BN140058 (Prokaryotes > Bacteria > Alphaproteobacteria > Sphingosinicella)
Projected from a reference pathway through KEGG orthologs, so not all of it need apply to this organism.
Only part of this genome's gene assignments is listed here.
Class: Metabolism > Amino acid metabolism

[Phenylacetate degradation, phenylaxetate => acetyl-CoA/succinyl-CoA (module M00878, partly present)]
Step 1: Phenylacetic acid => Phenylacetyl-CoA. Reaction R02539.
Step 2: Phenylacetyl-CoA => 2-(1,2-Epoxy-1,2-dihydrophenyl)acetyl-CoA. Phenylacetyl-CoA + Oxygen + NADPH + H+ <=> 2-(1,2-Epoxy-1,2-dihydrophenyl)acetyl-CoA + H2O + NADP+ (R09838, EC 1.14.13.149). Catalysed by ring-1,2-phenylacetyl-CoA epoxidase subunit PaaA: ETR14_00255; ring-1,2-phenylacetyl-CoA epoxidase subunit PaaB: ETR14_00250; ring-1,2-phenylacetyl-CoA epoxidase subunit PaaC: paaI (ETR14_00245); ring-1,2-phenylacetyl-CoA epoxidase subunit PaaD: paaJ (ETR14_00240); ring-1,2-phenylacetyl-CoA epoxidase subunit PaaE: paaK (ETR14_00235).
Step 3: 2-(1,2-Epoxy-1,2-dihydrophenyl)acetyl-CoA <=> 2-Oxepin-2(3H)-ylideneacetyl-CoA (R09837, EC 5.3.3.18). Catalysed by 2-(1,2-epoxy-1,2-dihydrophenyl)acetyl-CoA isomerase: ETR14_00265, ETR14_05850.
Step 4: 2-Oxepin-2(3H)-ylideneacetyl-CoA => 3-Oxo-5,6-dehydrosuberyl-CoA semialdehyde. 2-Oxepin-2(3H)-ylideneacetyl-CoA + H2O <=> 3-Oxo-5,6-dehydrosuberyl-CoA semialdehyde (R09836, EC 3.3.2.12). Catalysed by oxepin-CoA hydrolase / 3-oxo-5,6-dehydrosuberyl-CoA semialdehyde dehydrogenase: paaZ (ETR14_00270).
Step 5: 3-Oxo-5,6-dehydrosuberyl-CoA semialdehyde => 3-Oxo-5,6-dehydrosuberyl-CoA. 3-Oxo-5,6-dehydrosuberyl-CoA semialdehyde + NADP+ + H2O <=> 3-Oxo-5,6-dehydrosuberyl-CoA + NADPH + H+ (R09820, EC 1.2.1.91). Catalysed by oxepin-CoA hydrolase / 3-oxo-5,6-dehydrosuberyl-CoA semialdehyde dehydrogenase: paaZ.
Step 6: 3-Oxo-5,6-dehydrosuberyl-CoA => 5-Carboxy-2-pentenoyl-CoA. 3-Oxo-5,6-dehydrosuberyl-CoA + CoA <=> 5-Carboxy-2-pentenoyl-CoA + Acetyl-CoA (R09839, EC 2.3.1.223). Catalysed by 2-(1,2-epoxy-1,2-dihydrophenyl)acetyl-CoA isomerase: ETR14_00265, ETR14_05850.
Step 7: 5-Carboxy-2-pentenoyl-CoA => (3S)-3-Hydroxyadipyl-CoA. 5-Carboxy-2-pentenoyl-CoA + H2O <=> (3S)-3-Hydroxyadipyl-CoA (R06942, EC 4.2.1.17). Catalysed by enoyl-CoA hydratase: ETR14_00805.
Step 8: (3S)-3-Hydroxyadipyl-CoA => 3-Oxoadipyl-CoA. Reaction R06941.
Step 9: 3-Oxoadipyl-CoA => Succinyl-CoA. Reaction R00829.

[Further reactions]
trans-Cinnamate => cis-3-(3-Carboxyethenyl)-3,5-cyclohexadiene-1,2-diol. trans-Cinnamate + Oxygen + NADH + H+ <=> cis-3-(3-Carboxyethenyl)-3,5-cyclohexadiene-1,2-diol + NAD+ (R06783, EC 1.14.12.19). Catalysed by 3-phenylpropionate/trans-cinnamate dioxygenase ferredoxin reductase component: ETR14_09500.
trans-3-Hydroxycinnamate => trans-2,3-Dihydroxycinnamate. trans-3-Hydroxycinnamate + Oxygen + NADH + H+ <=> trans-2,3-Dihydroxycinnamate + H2O + NAD+ (R06787, EC 1.14.13.127). Catalysed by 3-(3-hydroxy-phenyl)propionate hydroxylase: ETR14_17440.
2-Hydroxy-2,4-pentadienoate => 4-Hydroxy-2-oxopentanoate. 2-Hydroxy-2,4-pentadienoate + H2O <=> 4-Hydroxy-2-oxopentanoate (R02601, EC 4.2.1.80). Catalysed by 2-keto-4-pentenoate hydratase: ETR14_05390.
3-(3-Hydroxyphenyl)propanoic acid => 3-(2,3-Dihydroxyphenyl)propanoate. 3-(3-Hydroxyphenyl)propanoic acid + Oxygen + NADH + H+ <=> 3-(2,3-Dihydroxyphenyl)propanoate + H2O + NAD+ (R06786, EC 1.14.13.127). Catalysed by 3-(3-hydroxy-phenyl)propionate hydroxylase: ETR14_17440.
Phenylpropanoate => cis-3-(Carboxy-ethyl)-3,5-cyclo-hexadiene-1,2-diol. Phenylpropanoate + Oxygen + NADH + H+ <=> cis-3-(Carboxy-ethyl)-3,5-cyclo-hexadiene-1,2-diol + NAD+ (R06782, EC 1.14.12.19). Catalysed by 3-phenylpropionate/trans-cinnamate dioxygenase ferredoxin reductase component: ETR14_09500.
Phenylpyruvate <=> L-Phenylalanine. L-Phenylalanine + 2-Oxoglutarate <=> Phenylpyruvate + L-Glutamate (R00694, EC 2.6.1.57). Catalysed by aromatic-amino-acid transaminase: ETR14_00305.
Phenylpyruvate => 2-Hydroxyphenylacetate. Phenylpyruvate + Oxygen <=> 2-Hydroxyphenylacetate + CO2 (R01372, EC 1.13.11.27). Catalysed by 4-hydroxyphenylpyruvate dioxygenase: hppD (ETR14_23395).
Phenylacetaldehyde <=> Phenylacetic acid. Phenylacetaldehyde + NAD+ + H2O <=> Phenylacetic acid + NADH + H+ (R02536, EC 1.2.1.39). Catalysed by phenylacetaldehyde dehydrogenase: ETR14_12480.
2-Phenylacetamide => Phenylacetic acid. 2-Phenylacetamide + H2O <=> Phenylacetic acid + Ammonia (R02540, EC 3.5.1.4). Catalysed by amidase: ETR14_09635.
L-Phenylalanine => 2-Phenylacetamide. L-Phenylalanine + Oxygen <=> 2-Phenylacetamide + CO2 (R00698, EC 1.11.1.21). Catalysed by catalase-peroxidase: katG (ETR14_20790).
L-Phenylalanine => Phenethylamine. L-Phenylalanine <=> Phenethylamine + CO2 (R00699, EC 4.1.1.28). Catalysed by aromatic-L-amino-acid/L-tryptophan decarboxylase: ETR14_20525.
Phenethylamine <=> Phenylacetaldehyde. Phenethylamine + Oxygen + H2O <=> Phenylacetaldehyde + Ammonia + Hydrogen peroxide (R02613, EC 1.4.3.4). Catalysed by monoamine oxidase: ETR14_18105, ETR14_21400.
L-Phenylalanine => L-Tyrosine. Tetrahydrobiopterin + L-Phenylalanine + Oxygen <=> Dihydrobiopterin + L-Tyrosine + H2O (R01795, EC 1.14.16.1). Catalysed by phenylalanine-4-hydroxylase: ETR14_08835.
